Coenzyme F0 biosynthesis in Mycolicibacterium tokaiense

Class: Cofactor biosynthesis. Proteins placed by automatic annotation (unreviewed entries).

Member: 5-amino-6-(D-ribitylamino)uracil--L-tyrosine 4-hydroxyphenyl transferase (EC 2.5.1.147); 7,8-didemethyl-8-hydroxy-5-deazariboflavin synthase (EC 4.3.1.32). Genes: fbiC_1 (NCTC10821_04465, A0A378TJE5), fbiC_2 (NCTC10821_05398, A0A378TNT7)
  5-amino-6-(D-ribitylamino)uracil + L-tyrosine + S-adenosyl-L-methionine = 5-amino-5-(4-hydroxybenzyl)-6-(D-ribitylimino)-5,6-dihydrouracil + 2-iminoacetate + 5'-deoxyadenosine + L-methionine + H(+) [RHEA:55200]
  5-amino-5-(4-hydroxybenzyl)-6-(D-ribitylimino)-5,6-dihydrouracil + S-adenosyl-L-methionine = 7,8-didemethyl-8-hydroxy-5-deazariboflavin + 5'-deoxyadenosine + L-methionine + NH4(+) + H(+) [RHEA:55204]
